Pentose phosphate pathway in Parahoeflea halophila

Class: Carbohydrate degradation. Proteins placed by automatic annotation (unreviewed entries).

Sub-pathway: D-ribose 5-phosphate from D-ribulose 5-phosphate (non-oxidative stage)
Step 1 of 1: ribose-5-phosphate isomerase (EC 5.3.1.6). Genes: rpiA (SAMN05877838_0337, A0A286HLB3)
  aldehydo-D-ribose 5-phosphate = D-ribulose 5-phosphate [RHEA:14657]

Sub-pathway: D-glyceraldehyde 3-phosphate and beta-D-fructose 6-phosphate from D-ribose 5-phosphate and D-xylulose 5-phosphate (non-oxidative stage)
Step 2 of 3: transaldolase (EC 2.2.1.2). Genes: tal (SAMN05877838_1670, A0A286I9J2)
  D-sedoheptulose 7-phosphate + D-glyceraldehyde 3-phosphate = D-erythrose 4-phosphate + beta-D-fructose 6-phosphate [RHEA:17053]

Sub-pathway: D-ribulose 5-phosphate from D-glucose 6-phosphate (oxidative stage)
Step 1 of 3: glucose-6-phosphate dehydrogenase (NADP(+)) (EC 1.1.1.49); glucose-6-phosphate dehydrogenase [NAD(P)(+)] (EC 1.1.1.363). Genes: zwf (SAMN05877838_3491, A0A286IEJ5)
  D-glucose 6-phosphate + NADP(+) = 6-phospho-D-glucono-1,5-lactone + NADPH + H(+) [RHEA:15841]
Step 2 of 3: 6-phosphogluconolactonase (EC 3.1.1.31). Genes: pgl (SAMN05877838_3492, A0A286IGV0)
  6-phospho-D-glucono-1,5-lactone + H2O = 6-phospho-D-gluconate + H(+) [RHEA:12556]
Step 3 of 3: phosphogluconate dehydrogenase (NADP(+)-dependent, decarboxylating) (EC 1.1.1.44). Genes: SAMN05877838_0553 (A0A286HM34)
  6-phospho-D-gluconate + NADP(+) = D-ribulose 5-phosphate + CO2 + NADPH [RHEA:10116]
